TRIUR3_25342 targets
Triticum urartu, PlantRegMap

Method: promoter scan with the factor's binding motif, no further support

Genes with the motif in their promoter (190):
EPlTURG00000000302, EPlTURG00000000867, EPlTURG00000001259, EPlTURG00000001321, EPlTURG00000001366, EPlTURG00000001393, EPlTURG00000001547, EPlTURG00000002404, EPlTURG00000002545, TRIUR3_00225, TRIUR3_00261, TRIUR3_00426, TRIUR3_00462, TRIUR3_00721, TRIUR3_00877, TRIUR3_01076, TRIUR3_01226, TRIUR3_01384, TRIUR3_01641, TRIUR3_01661, TRIUR3_02348, TRIUR3_02707, TRIUR3_02806, TRIUR3_02953, TRIUR3_03004,
TRIUR3_03077, TRIUR3_03238, TRIUR3_03331, TRIUR3_03558, TRIUR3_03674, TRIUR3_03778, TRIUR3_03876, TRIUR3_04014, TRIUR3_04094, TRIUR3_04694, TRIUR3_05226, TRIUR3_05593, TRIUR3_05694, TRIUR3_05862, TRIUR3_06038, TRIUR3_06074, TRIUR3_06357, TRIUR3_06508, TRIUR3_06650, TRIUR3_06784, TRIUR3_06911, TRIUR3_07303, TRIUR3_07384, TRIUR3_07538, TRIUR3_07658,
TRIUR3_08035, TRIUR3_08258, TRIUR3_08465, TRIUR3_08603, TRIUR3_09000, TRIUR3_09224, TRIUR3_09327, TRIUR3_09756, TRIUR3_09805, TRIUR3_09912, TRIUR3_10105, TRIUR3_10349, TRIUR3_10407, TRIUR3_10895, TRIUR3_11131, TRIUR3_11463, TRIUR3_11495, TRIUR3_11713, TRIUR3_11964, TRIUR3_12019, TRIUR3_12030, TRIUR3_12140, TRIUR3_12218, TRIUR3_12385, TRIUR3_12663,
TRIUR3_13043, TRIUR3_13209, TRIUR3_13237, TRIUR3_13261, TRIUR3_13281, TRIUR3_13301, TRIUR3_13380, TRIUR3_13678, TRIUR3_13761, TRIUR3_13762, TRIUR3_14179, TRIUR3_14200, TRIUR3_14391, TRIUR3_14442, TRIUR3_14593, TRIUR3_14619, TRIUR3_14720, TRIUR3_15086, TRIUR3_15123, TRIUR3_15342, TRIUR3_15392, TRIUR3_15446, TRIUR3_15635, TRIUR3_15660, TRIUR3_16123,
TRIUR3_16163, TRIUR3_16167, TRIUR3_16502, TRIUR3_17128, TRIUR3_18068, TRIUR3_18082, TRIUR3_18087, TRIUR3_18142, TRIUR3_18304, TRIUR3_18334, TRIUR3_18356, TRIUR3_18606, TRIUR3_18724, TRIUR3_18845, TRIUR3_18887, TRIUR3_19444, TRIUR3_19470, TRIUR3_19501, TRIUR3_19558, TRIUR3_19662, TRIUR3_20075, TRIUR3_20671, TRIUR3_20954, TRIUR3_21002, TRIUR3_21128,
TRIUR3_21710, TRIUR3_21800, TRIUR3_21908, TRIUR3_22421, TRIUR3_22513, TRIUR3_22550, TRIUR3_22873, TRIUR3_22983, TRIUR3_23208, TRIUR3_23431, TRIUR3_23579, TRIUR3_23712, TRIUR3_23863, TRIUR3_24105, TRIUR3_24316, TRIUR3_24366, TRIUR3_24702, TRIUR3_24827, TRIUR3_24952, TRIUR3_25015, TRIUR3_25122, TRIUR3_25350, TRIUR3_25526, TRIUR3_25687, TRIUR3_25751,
TRIUR3_26249, TRIUR3_26347, TRIUR3_26468, TRIUR3_26663, TRIUR3_26855, TRIUR3_27056, TRIUR3_27319, TRIUR3_27931, TRIUR3_27981, TRIUR3_28085, TRIUR3_28219, TRIUR3_28576, TRIUR3_28846, TRIUR3_28968, TRIUR3_29005, TRIUR3_29049, TRIUR3_29307, TRIUR3_29706, TRIUR3_29709, TRIUR3_30281, TRIUR3_30474, TRIUR3_30761, TRIUR3_31129, TRIUR3_31590, TRIUR3_32466,
TRIUR3_32823, TRIUR3_32881, TRIUR3_33444, TRIUR3_33492, TRIUR3_33705, TRIUR3_33914, TRIUR3_34064, TRIUR3_34338, TRIUR3_34682, TRIUR3_34728, TRIUR3_34891, TRIUR3_34911, TRIUR3_34927, TRIUR3_35227, TRIUR3_35370
